A KEGG organism pathway
Organism: Streptomyces durmitorensis (Prokaryotes > Bacteria > Actinomycetota > Streptomyces)
Derived from the reference map by orthology, which does not show that the pathway is active here.

[Reaction sequence 1]
(1) D-Fructose 6-phosphate <=> D-Mannose 6-phosphate. D-Mannose 6-phosphate <=> D-Fructose 6-phosphate (R00772, EC 5.3.1.8). Catalysed by mannose-6-phosphate isomerase: manA (M4V62_25540).
(2) D-Mannose 6-phosphate <=> D-Mannose 1-phosphate (R01818, EC 5.4.2.8). Catalysed by phosphomannomutase: M4V62_17135, M4V62_25525; mannose-1-phosphate guanylyltransferase / phosphomannomutase: M4V62_35240.
(3) D-Mannose 1-phosphate => GDP-mannose. GTP + D-Mannose 1-phosphate <=> Diphosphate + GDP-mannose (R00885, EC 2.7.7.13). Catalysed by mannose-1-phosphate guanylyltransferase: M4V62_25470; mannose-1-phosphate guanylyltransferase / phosphomannomutase: M4V62_35240.

[Further reactions]
D-Fructose => D-Fructose 6-phosphate. ATP + D-Fructose <=> ADP + D-Fructose 6-phosphate (R00760, EC 2.7.1.4). Catalysed by fructokinase: M4V62_31630.
D-Fructose 6-phosphate => D-Fructose 1,6-bisphosphate. ATP + D-Fructose 6-phosphate <=> ADP + D-Fructose 1,6-bisphosphate (R00756, EC 2.7.1.11). Catalysed by ATP-dependent phosphofructokinase / diphosphate-dependent phosphofructokinase: M4V62_04750, M4V62_14545, M4V62_30485.
D-Fructose 1,6-bisphosphate => D-Fructose 6-phosphate. D-Fructose 1,6-bisphosphate + H2O <=> D-Fructose 6-phosphate + Orthophosphate (R00762, EC 3.1.3.11). Catalysed by fructose-1,6-bisphosphatase II: glpX (M4V62_16540).
D-Fructose 6-phosphate <=> D-Fructose 1,6-bisphosphate. Diphosphate + D-Fructose 6-phosphate <=> Orthophosphate + D-Fructose 1,6-bisphosphate (R00764, EC 2.7.1.90). Catalysed by ATP-dependent phosphofructokinase / diphosphate-dependent phosphofructokinase: M4V62_04750, M4V62_14545, M4V62_30485.
D-Fructose 1,6-bisphosphate <=> D-Glyceraldehyde 3-phosphate. D-Fructose 1,6-bisphosphate <=> Glycerone phosphate + D-Glyceraldehyde 3-phosphate (R01068, EC 4.1.2.13). Catalysed by fructose-bisphosphate aldolase, class II: fbaA (M4V62_20775), M4V62_23425.
D-Glyceraldehyde 3-phosphate <=> Glycerone phosphate (R01015, EC 5.3.1.1). Catalysed by triosephosphate isomerase (TIM): tpiA (M4V62_31690).
D-Fructose 1-phosphate <=> Glycerone phosphate + D-Glyceraldehyde (R02568, EC 4.1.2.13). Catalysed by fructose-bisphosphate aldolase, class II: fbaA, M4V62_23425.
D-Fructose 1-phosphate => D-Fructose 1,6-bisphosphate. ATP + D-Fructose 1-phosphate <=> ADP + D-Fructose 1,6-bisphosphate (R13203, EC 2.7.1.56). Catalysed by 1-phosphofructokinase: pfkB (M4V62_24510).
D-Fructose => D-Fructose 1-phosphate. Protein N(pi)-phospho-L-histidine + D-Fructose <=> Protein histidine + D-Fructose 1-phosphate (R03232, EC 2.7.1.202). Catalysed by fructose PTS system EIIBC or EIIC component: M4V62_24515.
D-Mannose => D-Mannose 6-phosphate. Protein N(pi)-phospho-L-histidine + D-Mannose <=> Protein histidine + D-Mannose 6-phosphate (R02630, EC 2.7.1.191). Catalysed by mannose PTS system EIIBCA component: M4V62_25550.
GDP-mannose => GDP-D-mannuronate. GDP-mannose + H2O + 2 NAD+ <=> GDP-D-mannuronate + 2 NADH + 2 H+ (R00880, EC 1.1.1.132). Catalysed by GDP-mannose 6-dehydrogenase: M4V62_06475.
L-Rhamnose <=> L-Rhamnulose (R02437, EC 5.3.1.14). Catalysed by L-rhamnose isomerase / sugar isomerase: rhaI (M4V62_38855).
L-Rhamnulose => L-Rhamnulose 1-phosphate. ATP + L-Rhamnulose <=> ADP + L-Rhamnulose 1-phosphate (R03014, EC 2.7.1.5). Catalysed by rhamnulokinase: M4V62_38845.
D-Sorbitol <=> D-Fructose. D-Sorbitol + NAD+ <=> D-Fructose + NADH + H+ (R00875, EC 1.1.1.14). Catalysed by L-iditol 2-dehydrogenase: M4V62_11225.
alpha-D-Glucose <=> D-Fructose (R00878, EC 5.3.1.5). Catalysed by xylose isomerase: xylA (M4V62_40270).
D-Sorbitol => alpha-D-Glucose. D-Sorbitol + Oxygen <=> alpha-D-Glucose + Hydrogen peroxide (R11620, EC 1.1.3.41). Catalysed by alditol oxidase: M4V62_37135.
L-Fuculose 1-phosphate => (S)-Lactaldehyde + Glycerone phosphate. L-Fuculose 1-phosphate <=> Glycerone phosphate + (S)-Lactaldehyde (R02262, EC 4.1.2.17). Catalysed by L-fuculose-phosphate aldolase: M4V62_32230.
D-Allose 6-phosphate <=> D-Allulose 6-phosphate (R09030, EC 5.3.1.6). Catalysed by ribose 5-phosphate isomerase B: M4V62_27620.
L-Fucose => L-Fucono-1,5-lactone. L-Fucose + NAD+ <=> L-Fucono-1,5-lactone + NADH + H+ (R08926, EC 1.1.1.122). Catalysed by D-threo-aldose 1-dehydrogenase: M4V62_05520, M4V62_05700.
L-Fucono-1,5-lactone => L-Fuconate. L-Fucono-1,5-lactone + H2O <=> L-Fuconate (R10689, EC 3.1.1.120). Catalysed by L-fucono-1,5-lactonase: M4V62_05690.
L-Fuconate => 2-Dehydro-3-deoxy-L-fuconate. L-Fuconate <=> 2-Dehydro-3-deoxy-L-fuconate + H2O (R03688, EC 4.2.1.68). Catalysed by L-fuconate dehydratase: M4V62_05710.
D-Mannitol 1-phosphate <=> Mannitol. D-Mannitol 1-phosphate + H2O <=> Mannitol + Orthophosphate (R02167, EC 3.1.3.22). Catalysed by mannitol-1-/sugar-/sorbitol-6-phosphatase: M4V62_29135, M4V62_34255.

[Compounds on the reference map, across all species]
D-Fructose 6-phosphate; D-Fructose; GDP-mannose; Glycerone phosphate; D-Glyceraldehyde 3-phosphate; D-Mannose; (S)-Lactate; L-Sorbose; alpha-D-Glucose; D-Mannose 6-phosphate; GDP-L-fucose; D-Fructose 1,6-bisphosphate; Mannitol; (S)-Lactaldehyde; Mannan; L-Rhamnose; D-Glyceraldehyde; D-Mannose 1-phosphate; D-Mannitol 1-phosphate; beta-D-Fructose 2,6-bisphosphate; D-Sorbitol; L-Rhamnulose; GDP-D-mannuronate; L-Fucose; D-Fructose 1-phosphate; Sorbitol 6-phosphate; L-Fuculose 1-phosphate; L-Rhamnulose 1-phosphate; GDP-4-dehydro-6-deoxy-D-mannose; Fructan; D-Allose; L-Fuconate; L-Fuculose; (Alginate)n; L-Rhamnonate; L-Rhamnofuranose; 1,4-beta-D-Mannan; Sorbose 1-phosphate; D-Allose 6-phosphate; GDP-6-deoxy-D-talose; L-Fucose 1-phosphate; L-Rhamnono-1,4-lactone; GDP-6-deoxy-D-mannose; beta-D-Fructose 2-phosphate; 2-Dehydro-3-deoxy-L-fuconate; 2-Dehydro-3-deoxy-L-rhamnonate; (beta-D-Mannuronate)n; Oligouronide with 4-deoxy-alpha-L-erythro-hex-4-enopyranuronosyl group; ADP-mannose; 2-(alpha-D-Mannosyl)-3-phosphoglycerate; 2-O-(alpha-D-Mannosyl)-D-glycerate; L-Fucono-1,5-lactone; D-Allulose 6-phosphate; 2,4-Diketo-3-deoxy-L-fuconate; beta-L-Fucopyranose

The pathway described above: Fructose and mannose metabolism - Streptomyces durmitorensis
KEGG pathway sdur00051
Class: Metabolism > Carbohydrate metabolism

[Modules complete in this genome]
GDP-Man biosynthesis, Fru-6P => GDP-Man (M01000)

[Related pathways]
Glycolysis / Gluconeogenesis; Galactose metabolism; Ascorbate and aldarate metabolism; Amino sugar and nucleotide sugar metabolism; Pyruvate metabolism
